Aminobenzoate degradation - Caprimulgus europaeus (Eurasian nightjar)
KEGG pathway ceur00627
Organism: Caprimulgus europaeus (Eurasian nightjar)
Genes are placed on KEGG's reference pathway by orthology. The organism may not use every step.
Only part of this genome's gene assignments is listed here.
Class: Metabolism > Xenobiotics biodegradation and metabolism

[Reactions]
* Benzoyl phosphate => Benzoate. Benzoyl phosphate + H2O <=> Benzoate + Orthophosphate (R01421, EC 3.6.1.7). Catalysed by acylphosphatase: ACYP2 (306716317), ACYP1 (306722156).
* Crotonoyl-CoA => (S)-3-Hydroxybutanoyl-CoA. (S)-3-Hydroxybutanoyl-CoA <=> Crotonoyl-CoA + H2O (R03026, EC 4.2.1.17). Catalysed by enoyl-CoA hydratase: ECHS1 (306719906); enoyl-CoA hydratase / 3-hydroxyacyl-CoA dehydrogenase / 3,2-trans-enoyl-CoA isomerase: EHHADH (306721132); enoyl-CoA hydratase / long-chain 3-hydroxyacyl-CoA dehydrogenase: HADHA (306728102).
